A KEGG organism pathway
Organism: Clinocottus analis (woolly sculpin) (Eukaryotes > Animals > Fishes > other Teleostei)
Projected from a reference pathway through KEGG orthologs, so not all of it need apply to this organism.

## Reactions
- 1-Methylxanthine => 1-Methyluric acid. 1-Methylxanthine + H2O + Oxygen <=> 1-Methyluric acid + Hydrogen peroxide (R07942, EC 1.17.3.2). Catalysed by xanthine dehydrogenase/oxidase: xdh (137793916).
- 1,3,7-Trimethyluric acid => 3,6,8-Trimethylallantoin. 1,3,7-Trimethyluric acid + Oxygen + 2 H2O <=> 3,6,8-Trimethylallantoin + CO2 + Hydrogen peroxide (R07981, EC 1.7.3.3). Catalysed by urate oxidase: uox (137794689).
- 1,7-Dimethylxanthine <=> 5-Acetylamino-6-formylamino-3-methyluracil (R07940, EC 2.3.1.5). Catalysed by arylamine N-acetyltransferase: 137786917.
- 1,7-Dimethylxanthine => 1,7-Dimethyluric acid. 1,7-Dimethylxanthine + Oxygen + H2O <=> 1,7-Dimethyluric acid + Hydrogen peroxide (R07977, EC 1.17.3.2). Catalysed by xanthine dehydrogenase/oxidase: xdh.
- Theobromine => 3,7-Dimethyluric acid. Theobromine + H2O + Oxygen <=> 3,7-Dimethyluric acid + Hydrogen peroxide (R07978, EC 1.17.3.2). Catalysed by xanthine dehydrogenase/oxidase: xdh.
- 7-Methylxanthine => 7-Methyluric acid. 7-Methylxanthine + Oxygen + H2O <=> 7-Methyluric acid + Hydrogen peroxide (R07979, EC 1.17.3.2). Catalysed by xanthine dehydrogenase/oxidase: xdh.

Name of this pathway: Caffeine metabolism - Clinocottus analis (woolly sculpin)
KEGG pathway cana00232
Class: Metabolism > Biosynthesis of other secondary metabolites
